Phenylalanine, tyrosine and tryptophan biosynthesis in Solibaculum mannosilyticum
Subsystem of 2751154.3 (emmamglass/ProbioticsAndWomensHealth), a genome-scale metabolic model of Solibaculum mannosilyticum. It holds 18 reactions and 21 genes.
The model file names no subsystems; reactions are grouped by the subsystem or pathway that their identifiers have in BiGG, VMH, KEGG or MetaCyc, so a group may be only a fragment of its pathway.
Identifiers like ful:C4N20_13790 are KEGG genes, often of other species, which seem to stand in for this genome's matching genes.

reaction | equation | compartment | EC | gene rule | PMID
rxn19253_c: L-Arogenate hydro-lyase (decarboxylating) | Pretyrosine + H+ → L-Phenylalanine + H2O + CO2 | cytosol | 4.2.1.51, 4.2.1.91 | ful:C4N20_13790 or ruj:E5Z56_06555 or pru:PRU_0284 | -
rxn38069_c: Dahpsyn-Rxn.N | D-Erythrose4-phosphate + H2O + Phosphoenolpyruvate → DAHP + Phosphate | cytosol | 2.5.1.54, 4.1.2.15 | ruk:A4V00_04480 | -
rxn32559_c: 3-Dehydroquinate-Synthase-Rxn.D | DAHP → 5-Dehydroquinate + Phosphate | cytosol | 4.2.3.4 | capr:EQM14_14395 | -
rxn30580_c: 3-DEHYDROQUINATE-DEHYDRATASE-RXN | 5-Dehydroquinate ⇌ 3-Dehydroshikimate + H2O | cytosol | 4.2.1.10 | ccel:CCDG5_0481 | -
rxn27110_c: Shikimate 5-Dehydrogenase | Shikimate + NADP ⇌ NADPH + H+ + 3-Dehydroshikimate | cytosol | 1.1.1.25, 1.1.1.282 | ruj:E5Z56_06595 or ptp:RCA23_c30470 | -
rxn38710_c: ATP:shikimate 3-phosphotransferase | ATP + Shikimate ⇌ ADP + H+ + 3-phosphoshikimate | cytosol | 2.7.1.71 | ruj:E5Z56_06590 | -
rxn33166_c: 3-Phosphoshikimate 1-Carboxyvinyltransferase | 3-phosphoshikimate + Phosphoenolpyruvate → 5-O--1-Carboxyvinyl-3-phosphoshikimate + Phosphate | cytosol | 2.5.1.19 | ruj:E5Z56_06565 | -
rxn32460_c: Chorismate Synthase | 5-O--1-Carboxyvinyl-3-phosphoshikimate → Chorismate + Phosphate | cytosol | 4.2.3.5 | capr:EQM14_14405 | -
rxn33299_c: Chorismate Mutase | Chorismate → Prephenate | cytosol | 5.4.99.5 | ruj:E5Z56_06555 or ccel:CCDG5_0140 | -
rxn33346_c: Prephenate Dehydratase | Prephenate + H+ → Phenylpyruvate + H2O + CO2 | cytosol | 4.2.1.51, 4.2.1.91 | ful:C4N20_13790 or ruj:E5Z56_06555 or pru:PRU_0284 | -
rxn33078_c: Prephenate Dehydrogenase | NAD + Prephenate → NADH + CO2 + p-hydroxyphenylpyruvate | cytosol | 1.3.1.12 | capr:EQM14_14390 | -
rxn38043_c: ANS | L-Glutamine + Chorismate → Pyruvate + L-Glutamate + H+ + Anthranilate | cytosol | 4.1.3.27 | css:Cst_c20180 or anr:Ana3638_14695 | -
rxn38274_c: ANPRT | Anthranilate + PRPP → PPi + H+ + N-5-phosphoribosyl-anthranilate | cytosol | 2.4.2.18 | cth:Cthe_0873 | -
rxn28082_c: Pra Isomerase | N-5-phosphoribosyl-anthranilate ⇌ 1-(2-carboxyphenylamino)-1-deoxyribulose 5-phosphate | cytosol | 5.3.1.24 | cth:Cthe_0871 | -
rxn33706_c: 1-(2-Carboxyphenylamino)-1-deoxy-D-ribulose-5-phosphate | 1-(2-carboxyphenylamino)-1-deoxyribulose 5-phosphate + H+ → Indoleglycerol phosphate + H2O + CO2 | cytosol | 4.1.1.48 | dey:HYN24_12705 or cfm:BJL90_07785 | -
rxn33281_c: (1S,2R)-1-C-(Indol-3-Yl)Glycerol 3-Phosphate D-Glyceraldehyde-3-Phosphate-Lyase | Indoleglycerol phosphate ⇌ indol + Glyceraldehyde3-phosphate | cytosol | 4.1.2.8, 4.2.1.20 | erb:A4V01_20190 or sgy:Sgly_2869 | -
rxn30979_c: L-Serine hydro-lyase (adding indoleglycerol-phosphate) | L-Serine + indol → L-Tryptophan + H2O | cytosol | 4.2.1.122, 4.2.1.20 | erb:A4V01_20190 or sgy:Sgly_2869 | -
rxn32242_c: Chorismate Pyruvate-Lyase (Amino-Accepting; Anthranilate-Forming) | NH3 + Chorismate → H2O + Pyruvate + H+ + Anthranilate | cytosol | 4.1.3.27 | css:Cst_c20180 or anr:Ana3638_14695 | -

Genes: ruj:E5Z56_06565, ful:C4N20_13790, ruj:E5Z56_06555, pru:PRU_0284, ruk:A4V00_04480, capr:EQM14_14395, capr:EQM14_14405, ccel:CCDG5_0481, dey:HYN24_12705, cfm:BJL90_07785, erb:A4V01_20190, sgy:Sgly_2869, cth:Cthe_0871, ccel:CCDG5_0140, ruj:E5Z56_06595, ptp:RCA23_c30470, css:Cst_c20180, anr:Ana3638_14695, cth:Cthe_0873, capr:EQM14_14390, ruj:E5Z56_06590